GMP biosynthesis in Schaalia turicensis ACS-279-V-Col4

Class: Purine metabolism. Proteins placed by automatic annotation (unreviewed entries).

Sub-pathway: GMP from XMP (L-Gln route)
Step 1 of 1: GMP synthase (glutamine-hydrolyzing) (EC 6.3.5.2). Genes: guaA (HMPREF9241_01329, K0ZE48)
  XMP + L-glutamine + ATP + H2O = GMP + L-glutamate + AMP + diphosphate + 2 H(+) [RHEA:11680]
